Heme O biosynthesis in Micromonospora pisi

Class: Porphyrin-containing compound metabolism. Proteins placed by automatic annotation (unreviewed entries).

Sub-pathway: heme O from protoheme
Step 1 of 1: heme o synthase (EC 2.5.1.141). Genes: ctaB (BDK92_1256, A0A495JF20)
  heme b + (2E,6E)-farnesyl diphosphate + H2O = Fe(II)-heme o + diphosphate [RHEA:28070]
